D-ribose degradation in Intestinibaculum porci

Class: Carbohydrate metabolism. Proteins placed by automatic annotation (unreviewed entries).

Sub-pathway: D-ribose 5-phosphate from beta-D-ribopyranose
Step 2 of 2: ribokinase (EC 2.7.1.15). Genes: rbsK (SG0102_08610, A0A3G9J449)
  D-ribose + ATP = D-ribose 5-phosphate + ADP + H(+) [RHEA:13697]
